A KEGG organism pathway
Organism: Halorhodospira halochloris (Prokaryotes > Bacteria > other Gammaproteobacteria > Halorhodospira)
Projected from a reference pathway through KEGG orthologs, so not all of it need apply to this organism.

## Reaction sequence 1
1. D-Fructose 6-phosphate + D-Glyceraldehyde 3-phosphate <=> D-Erythrose 4-phosphate + D-Xylulose 5-phosphate (R01067, EC 2.2.1.1). Catalysed by transketolase: tkt2 (HH1059_24630).
2. D-Erythrose 4-phosphate + D-Fructose 6-phosphate <=> Sedoheptulose 7-phosphate + D-Glyceraldehyde 3-phosphate. Sedoheptulose 7-phosphate + D-Glyceraldehyde 3-phosphate <=> D-Erythrose 4-phosphate + D-Fructose 6-phosphate (R08575, EC 2.2.1.2). Catalysed by transaldolase: HH1059_00300.
3. Sedoheptulose 7-phosphate + D-Glyceraldehyde 3-phosphate <=> D-Ribose 5-phosphate + D-Xylulose 5-phosphate (R01641, EC 2.2.1.1). Catalysed by transketolase: tkt2.
4. D-Xylulose 5-phosphate <=> D-Ribulose 5-phosphate. D-Ribulose 5-phosphate <=> D-Xylulose 5-phosphate (R01529, EC 5.1.3.1). Catalysed by ribulose-phosphate 3-epimerase: rpe (HH1059_24690).
5. D-Ribulose 5-phosphate <=> D-Ribose 5-phosphate. D-Ribose 5-phosphate <=> D-Ribulose 5-phosphate (R01056, EC 5.3.1.6). Catalysed by ribose 5-phosphate isomerase A: rpiA (HH1059_00550).

## Reaction sequence 2 (genes listed for only part of it)
1. beta-D-Glucose 6-phosphate => D-Glucono-1,5-lactone 6-phosphate. Reaction R02736 or R10907. No gene is listed for this step.
2. D-Glucono-1,5-lactone 6-phosphate => 6-Phospho-D-gluconate. Reaction R02035. No gene is listed for this step.
3. 6-Phospho-D-gluconate => D-Ribulose 5-phosphate. Reaction R01528 or R10221. No gene is listed for this step.
4. D-Ribulose 5-phosphate <=> D-Xylulose 5-phosphate. Reaction R01529 (rpe), as in step 4 of reaction sequence 1.
5. From the product of step 3: D-Ribulose 5-phosphate <=> D-Ribose 5-phosphate. Reaction R01056 (rpiA), as in step 5 of reaction sequence 1.
6. D-Ribose 5-phosphate + D-Xylulose 5-phosphate <=> Sedoheptulose 7-phosphate + D-Glyceraldehyde 3-phosphate. Reaction R01641 (tkt2), as in step 3 of reaction sequence 1.
7. Sedoheptulose 7-phosphate + D-Glyceraldehyde 3-phosphate <=> D-Erythrose 4-phosphate + D-Fructose 6-phosphate. Reaction R08575 (HH1059_00300), as in step 2 of reaction sequence 1.
8. D-Erythrose 4-phosphate + D-Xylulose 5-phosphate <=> D-Fructose 6-phosphate + D-Glyceraldehyde 3-phosphate. Reaction R01067 (tkt2), as in step 1 of reaction sequence 1.
9. D-Fructose 6-phosphate <=> alpha-D-Glucose 6-phosphate. alpha-D-Glucose 6-phosphate <=> D-Fructose 6-phosphate (R13199, EC 5.3.1.9). Catalysed by glucose-6-phosphate isomerase: pgi (HH1059_23080).
10. alpha-D-Glucose 6-phosphate <=> beta-D-Glucose 6-phosphate (R02739, EC 5.3.1.9). Catalysed by glucose-6-phosphate isomerase: pgi.

## Reaction sequence 3 (genes listed for only part of it)
1. D-Ribulose 5-phosphate + Formaldehyde <=> D-arabino-Hex-3-ulose 6-phosphate. Reaction R05338. No gene is listed for this step.
2. D-arabino-Hex-3-ulose 6-phosphate <=> D-Fructose 6-phosphate. Reaction R05339. No gene is listed for this step.
3. D-Fructose 6-phosphate => D-Fructose 1,6-bisphosphate. ATP + D-Fructose 6-phosphate <=> ADP + D-Fructose 1,6-bisphosphate (R00756, EC 2.7.1.11). Catalysed by ATP-dependent phosphofructokinase / diphosphate-dependent phosphofructokinase: pfp (HH1059_01430).
4. D-Fructose 1,6-bisphosphate <=> D-Glyceraldehyde 3-phosphate. D-Fructose 1,6-bisphosphate <=> Glycerone phosphate + D-Glyceraldehyde 3-phosphate (R01068, EC 4.1.2.13). Catalysed by fructose-bisphosphate aldolase, class II: HH1059_24600.

## Further reactions
D-Ribose 5-phosphate <=> 5-Phospho-alpha-D-ribose 1-diphosphate. ATP + D-Ribose 5-phosphate <=> AMP + 5-Phospho-alpha-D-ribose 1-diphosphate (R01049, EC 2.7.6.1). Catalysed by ribose-phosphate pyrophosphokinase: prs (HH1059_24040).
D-Fructose 6-phosphate <=> D-Fructose 1,6-bisphosphate. Diphosphate + D-Fructose 6-phosphate <=> Orthophosphate + D-Fructose 1,6-bisphosphate (R00764, EC 2.7.1.90). Catalysed by ATP-dependent phosphofructokinase / diphosphate-dependent phosphofructokinase: pfp.
D-Fructose 1,6-bisphosphate => D-Fructose 6-phosphate. D-Fructose 1,6-bisphosphate + H2O <=> D-Fructose 6-phosphate + Orthophosphate (R00762, EC 3.1.3.11). Catalysed by fructose-1,6-bisphosphatase I: fbp (HH1059_01420).
alpha-D-Glucose 6-phosphate <=> beta-D-Fructose 6-phosphate (R02740, EC 5.3.1.9). Catalysed by glucose-6-phosphate isomerase: pgi.
D-Glycerate => 2-Phospho-D-glycerate. D-Glycerate + ATP <=> 2-Phospho-D-glycerate + ADP (R08572, EC 2.7.1.165). Catalysed by glycerate 2-kinase: HH1059_11280.
alpha-D-Ribose 1-phosphate <=> D-Ribose 5-phosphate (R01057, EC 5.4.2.2). Catalysed by phosphomannomutase / phosphoglucomutase: algC (HH1059_01600).

This pathway is Pentose phosphate pathway - Halorhodospira halochloris.
KEGG pathway hhk00030
Class: Metabolism > Carbohydrate metabolism

The pentose phosphate pathway is a process of glucose turnover that produces NADPH as reducing equivalents and pentoses as essential parts of nucleotides. There are two different phases in the pathway. One is irreversible oxidative phase in which glucose-6P is converted to ribulose-5P by oxidative decarboxylation, and NADPH is generated. The other is reversible non-oxidative phase in which phosphorylated sugars are interconverted to generate xylulose-5P, ribulose-5P, and ribose-5P. Phosphoribosyl pyrophosphate (PRPP) formed from ribose-5P is an activated compound used in the biosynthesis of histidine and purine/pyrimidine nucleotides. This pathway map also shows the Entner-Doudoroff pathway where 6-P-gluconate is dehydrated and then cleaved into pyruvate and glyceraldehyde-3P.

## Modules complete in this genome
PRPP biosynthesis, ribose-5P => PRPP (M00005)
Pentose phosphate pathway, non-oxidative phase, fructose-6P => ribose-5P (M00007)
